AGORA2 Aeromicrobium massiliense JC14: NAD metabolism
Organism: Aeromicrobium massiliense JC14
16 reactions and 13 genes.

reaction | equation | compartment | EC | gene rule | PMID
ASPO1: L-aspartate oxidase | L-aspartate + Water + O2 => Hydrogen peroxide + Ammonium + Oxaloacetate | cytosol | 1.4.3.16 | HGAM_RS09630 | -
ASPO5: L-aspartate oxidase | L-aspartate + Fumarate => proton + Iminoaspartate + Succinate | cytosol | 1.4.3.16 | - | -
QULNS: quinolinate synthase | Dihydroxyacetone phosphate + Iminoaspartate => 2 Water + hydrogenphosphate + quinolinate(2-) | cytosol | 4.1.99.- | HGAM_RS09625 | -
NNDPR: Nicotinate-Nucleotide Diphosphorylase (Carboxylating) | 2 proton + 5-Phospho-alpha-D-ribose 1-diphosphate + quinolinate(2-) => Carbon dioxide + Nicotinate D-ribonucleotide + Diphosphate | cytosol | 2.4.2.19 | HGAM_RS09635 | -
NNATr: Nicotinate-Nucleotide Adenylyltransferase | ATP + proton + Nicotinate D-ribonucleotide => Deamino-NAD+ + Diphosphate | cytosol | 2.7.7.1, 2.7.7.18 | HGAM_RS13780 | -
NADS1: NAD synthase (nh3) | ATP + Deamino-NAD+ + Ammonium => AMP + proton + Nicotinamide adenine dinucleotide + Diphosphate | cytosol | 6.3.1.5, 6.3.5.1 | HGAM_RS14555 | -
NADS2: NAD Synthase (Glutamine-Hydrolysing) | ATP + Deamino-NAD+ + L-glutamine + Water => AMP + L-glutamate + proton + Nicotinamide adenine dinucleotide + Diphosphate | cytosol | 6.3.5.1 | HGAM_RS14555 | -
NNDMBRT: Nicotinate-nucleotide dimethylbenzimidazole phosphoribosyltransferase | 5,6-Dimethylbenzimidazole + Nicotinate D-ribonucleotide => N1-(5-Phospho-alpha-D-ribosyl)-5,6-dimethylbenzimidazole + proton + Nicotinate | cytosol | 2.4.2.21 | HGAM_RS05015 | -
NAPRT: NAPRTase | proton + Nicotinate + 5-Phospho-alpha-D-ribose 1-diphosphate => Nicotinate D-ribonucleotide + Diphosphate | cytosol | 2.4.2.11 | HGAM_RS12970 | -
NT5C: Nicotinate D-Ribonucleotide Phosphohydrolase | Water + Nicotinate D-ribonucleotide => Nicotinate D-ribonucleoside + hydrogenphosphate | cytosol | 3.1.3.-, 3.1.3.5 | HGAM_RS17940 or HGAM_RS19330 or HGAM_RS19335 | -
NP1_r: nucleotide phosphatase | proton + Nicotinate + alpha-D-Ribose 1-phosphate <=> Nicotinate D-ribonucleoside + hydrogenphosphate | cytosol | 2.4.2.1 | HGAM_RS00390 | -
ASPO6: L-aspartate oxidase | L-aspartate + O2 => Hydrogen peroxide + proton + Iminoaspartate | cytosol | 1.4.3.16 | HGAM_RS09630 | -
NADK: NAD Kinase | ATP + Nicotinamide adenine dinucleotide => ADP + proton + Nicotinamide adenine dinucleotide phosphate | cytosol | 2.7.1.23 | HGAM_RS12695 | -
NADK2: NAD kinase (dTTP) | dTTP + Nicotinamide adenine dinucleotide => dTDP + proton + Nicotinamide adenine dinucleotide phosphate | cytosol | 2.7.1.23 | HGAM_RS12695 | -
PNP: Purine-Nucleoside Phosphorylase | hydrogenphosphate + N-Ribosylnicotinamide <=> proton + Nicotinamide + alpha-D-Ribose 1-phosphate | cytosol | 2.4.2.-, 2.4.2.1 | HGAM_RS00390 | -
NNAM: nicotinamidase | Water + Nicotinamide => Nicotinate + Ammonium | cytosol | 3.5.1.19 | HGAM_RS12965 | -